Heme A biosynthesis in Paramylibacter kogurei

Class: Porphyrin-containing compound metabolism. Proteins placed by automatic annotation (unreviewed entries).

Sub-pathway: heme A from heme O
Step 1 of 1: heme a synthase (EC 1.17.99.9). Genes: ctaA (BFP76_06640, A0A2G5K5N2)
  Fe(II)-heme o + 2 A + H2O = Fe(II)-heme a + 2 AH2 [RHEA:63388]
